Pathway: Protein processing in endoplasmic reticulum - Candidatus Mycobacterium methanotrophicum
KEGG pathway mmeh04141
Organism: Candidatus Mycobacterium methanotrophicum (Prokaryotes > Bacteria > Actinomycetota > Mycobacterium)
Projected from a reference pathway through KEGG orthologs, so not all of it need apply to this organism.
Only part of this genome's gene assignments is listed here.
Class: Genetic Information Processing > Folding, sorting and degradation

## Genes
  htpG (M5I08_10650): molecular chaperone HtpG [K04079]
